Arginine and proline metabolism in Amylolactobacillus amylotrophicus DSM 20534
Subsystem of Lactobacillus amylotrophicus DSM 20534 (Tjmoutinho/Lactobacillus), a genome-scale metabolic model of Amylolactobacillus amylotrophicus DSM 20534. It holds 7 reactions and 3 genes.
The model file names no subsystems; reactions are grouped by the subsystem or pathway that their identifiers have in BiGG, VMH, KEGG or MetaCyc, so a group may be only a fragment of its pathway.

- Ornithine + H+ → CO2 + Putrescine in the cytosol. L-ornithine carboxy-lyase (putrescine-forming) (EC 4.1.1.17), encoded by 1423722_._3_._peg_._1019.
- L-Glutamate5-semialdehyde → H2O + H+ + 1-Pyrroline-5-carboxylate in the cytosol. L-glutamate 5-semialdehyde dehydratase (spontaneous), no gene assigned.
- NADP + L-Proline ⇌ NADPH + 2 H+ + 1-Pyrroline-5-carboxylate in the cytosol. L-Proline:NADP+ 5-oxidoreductase (EC 1.5.1.2), encoded by 1423722_._3_._peg_._1012.
- NAD + L-Proline ⇌ NADH + 2 H+ + 1-Pyrroline-5-carboxylate in the cytosol. L-Proline:NAD+ 5-oxidoreductase (EC 1.5.1.2), encoded by 1423722_._3_._peg_._1012.
- H2O + NADP + gamma-glutamyl-gamma-butyraldehyde → NADPH + 2 H+ + gamma-Glutamyl-GABA in the cytosol. gamma-glutamyl-gamma aminobutyric acid dehydrogenase (EC 1.2.1.-), encoded by 1423722_._3_._peg_._1025.
- H2O + NAD + 4-Aminobutanal → NADH + 2 H+ + GABA in the cytosol. 4-aminobutanal:NAD+ 1-oxidoreductase (EC 1.2.1.-, 1.2.1.19, 1.2.1.3), encoded by 1423722_._3_._peg_._1025.
- H2O + NAD + gamma-glutamyl-gamma-butyraldehyde → NADH + 2 H+ + gamma-Glutamyl-GABA in the cytosol. rxn05126 (EC 1.2.1.-), encoded by 1423722_._3_._peg_._1025.

Genes: 1423722_._3_._peg_._1019, 1423722_._3_._peg_._1025, 1423722_._3_._peg_._1012